Protein biosynthesis > ribosome biogenesis > small ribosomal subunit (SSU)
Allium sativum, MapMan bin assignment (PLAZA 5.0)

Identifier: 17.1.3
Parent bin: Protein biosynthesis > ribosome biogenesis
Child terms with annotated genes: Protein biosynthesis > ribosome biogenesis > small ribosomal subunit (SSU) > SSU proteome (155); Protein biosynthesis > ribosome biogenesis > small ribosomal subunit (SSU) > SSU processome (66)

Protein biosynthesis > ribosome biogenesis > small ribosomal subunit (SSU) > SSU proteome (155):
Asa2G06781, Asa0G03757, Asa0G00458, Asa1G01354, Asa0G02009, Asa8G03150, Asa8G00432, Asa0G02931, Asa1G01184, Asa3G01845, Asa3G05104, Asa7G02682, Asa1G01288, Asa7G02476, Asa6G00340, Asa5G05416, Asa2G04810, Asa2G03388, Asa7G03946, Asa4G05070, Asa5G01447, Asa5G01451, Asa3G02334, Asa1G03236, Asa7G05982,
Asa4G04902, Asa3G04949, Asa5G00787, Asa5G00497, Asa8G04295, Asa6G04718, Asa3G04357, Asa8G04610, Asa4G00406, Asa2G03232, Asa0G05658, Asa8G03626, Asa3G04765, Asa6G03545, Asa7G06033, Asa3G00469, Asa4G03740, Asa2G05291, Asa6G01026, Asa7G02655, Asa3G01566, Asa3G00965, Asa4G05986, Asa6G02572, Asa6G03747,
Asa8G03310, Asa2G03175, Asa2G04877, Asa1G03394, Asa2G03147, Asa2G06897, Asa6G05250, Asa4G06612, Asa0G02010, Asa6G04186, Asa7G05713, Asa3G04946, Asa5G03337, Asa1G00180, Asa7G07069, Asa3G03237, Asa3G02377, Asa7G05957, Asa0G05125, Asa7G02494, Asa8G05740, Asa0G03060, Asa5G01115, Asa5G05300, Asa4G04985,
Asa4G01593, Asa7G00791, Asa7G07214, Asa6G06548, Asa2G03144, Asa6G02864, Asa5G05332, Asa6G04692, Asa1G00482, Asa3G04238, Asa6G05314, Asa6G03546, Asa7G05565, Asa0G03642, Asa8G01245, Asa6G01675, Asa7G05218, Asa6G03798, Asa6G06458, Asa0G02237, Asa4G01799, Asa7G03558, Asa8G06239, Asa3G04161, Asa4G05497,
Asa0G02427, Asa2G01249, Asa1G02807, Asa0G00951, Asa3G03578, Asa6G06457, Asa4G03154, Asa4G05038, Asa8G03762, Asa2G03433, Asa2G04658, Asa5G04545, Asa8G01104, Asa7G05170, Asa7G02612, Asa4G05092, Asa2G01938, Asa1G00999, Asa0G00030, Asa1G03061, Asa6G02137, Asa4G01068, Asa7G06021, Asa1G01212, Asa0G03059,
Asa2G02023, Asa7G07068, Asa4G06005, Asa0G00172, Asa7G07154, Asa8G01079, Asa7G04003, Asa6G06650, Asa5G01448, Asa3G03753, Asa7G02136, Asa7G01330, Asa7G00526, Asa6G02580, Asa4G05985, Asa6G05380, Asa1G01743, Asa4G04644, Asa2G05626, Asa3G02617, Asa7G02803, Asa6G05578, Asa3G03752, Asa6G00764, Asa8G04923,
Asa6G04187, Asa6G06664, Asa0G04426, Asa4G01070, Asa0G02820

Protein biosynthesis > ribosome biogenesis > small ribosomal subunit (SSU) > SSU processome (66):
- Asa4G03432
- Asa1G03506
- Asa5G05372
- Asa7G06470
- Asa5G05270
- Asa4G02877
- Asa5G00149
- Asa7G05023
- Asa2G06338
- Asa4G03112
- Asa7G03909
- Asa6G03133
- Asa5G02135
- Asa4G00006
- Asa2G06336
- Asa0G03944
- Asa6G05415
- Asa8G00488
- Asa4G02847
- Asa7G02356
- Asa2G04105
- Asa6G02122
- Asa4G05018
- Asa3G02052
- Asa5G00832
- Asa6G03363
- Asa1G03505
- Asa6G06405
- Asa1G04663
- Asa5G03905
- Asa5G00693
- Asa2G04502
- Asa3G01863
- Asa1G04920
- Asa4G03295
- Asa7G06858
- Asa5G01063
- Asa1G01626
- Asa5G00148
- Asa2G03679
- Asa7G00311
- Asa8G01898
- Asa8G04880
- Asa3G03947
- Asa8G04506
- Asa5G00133
- Asa0G04943
- Asa5G00134
- Asa4G03299
- Asa1G01702
- Asa4G03296
- Asa4G00981
- Asa6G02509
- Asa1G01700
- Asa2G03438
- Asa5G04650
- Asa6G01819
- Asa1G00699
- Asa5G03426
- Asa2G04656
- Asa6G05453
- Asa5G00546
- Asa8G04762
- Asa5G01062
- Asa0G02125
- Asa6G01799
